One subsystem of Haecon_GEMv07 (haecon-GEM), a genome-scale metabolic model of Haemonchus contortus: 33 reactions and 7 genes.

reaction | equation | compartment | EC | gene rule | PMID
calciol,NADPH-hemoprotein reductase:oxygen oxidoreductase (25-hydroxylating) | H+ + NADPH + O2 + vitamin D3 -> calcidiol + H2O + NADP+ | mitochondria | - | V3C99_012602 or V3C99_015041 or V3C99_015153 | 7937829
MAR02130 | 23s,25-dihydroxyvitamin D3 + H2O + NADP+ <-> calcidiol + H+ + NADPH + O2 | mitochondria | - | V3C99_013139 or V3C99_015041 or V3C99_015153 or V3C99_015162 | 11012668
MAR02138 | calcidiol + H+ + NADPH + O2 -> (24R)-24,25-dihydroxycalciol + H2O + NADP+ | mitochondria | - | V3C99_012602 | 12466393, 12485911
MAR02140 | (24R)-24,25-dihydroxycalciol + H+ + NADH + O2 -> calcitetrol + H2O + NAD+ | mitochondria | - | V3C99_012602 | -
MAR02143 | calcitetrol + H+ + NADPH + O2 -> 24-oxo-1alpha,25-dihydroxyvitamin D3 + 2 H2O + NADP+ | mitochondria | - | V3C99_013139 or V3C99_015041 or V3C99_015153 or V3C99_015162 | -
MAR02145 | 24-oxo-1alpha,25-dihydroxyvitamin D3 + H+ + NADPH + O2 -> 24-oxo-1alpha,23,25-trihydroxyvitamin D3 + H2O + NADP+ | mitochondria | - | V3C99_013139 or V3C99_015041 or V3C99_015153 or V3C99_015162 | 11012668
MAR08006 | (24R)-24,25-dihydroxycalciol + H+ + NADPH + O2 -> calcitetrol + H2O + NADP+ | mitochondria | - | - | -
MAR02767 | (24R)-24,25-dihydroxycalciol + H+ + NADH + O2 -> 23S,25,26-trihydroxyvitamin D3 + H2O + NAD+ | mitochondria | - | V3C99_012602 | 11012668
MAR02134 | 23S,25,26-trihydroxyvitamin D3 + O2 -> 25-hydroxyvitamin D3-26,23-lactol + H2O2 | mitochondria | - | V3C99_013139 or V3C99_015041 or V3C99_015153 or V3C99_015162 | 11012668
MAR02136 | 25-hydroxyvitamin D3-26,23-lactol + O2 -> 25-hydroxyvitamin D3-26,23-lactone + H2O2 | mitochondria | - | V3C99_013139 or V3C99_015041 or V3C99_015153 or V3C99_015162 | 11012668
calcidiol,adrenodoxin:oxygen oxidoreductase (1-hydroxylating) | calcidiol + H+ + NADPH + O2 -> calcitriol + H2O + NADP+ | mitochondria | - | V3C99_003984 and V3C99_012602 and V3C99_016074 | -
calcidiol,adrenodoxin:oxygen oxidoreductase (1-hydroxylating) | calcidiol + H+ + NADPH + O2 -> calcitriol + H2O + NADP+ | cytosol | - | V3C99_003984 and V3C99_012602 and V3C99_016074 | 11856765, 12855575
MAR02129 | calcidiol + H+ + NADPH + O2 -> 23s,25-dihydroxyvitamin D3 + H2O + NADP+ | cytosol | - | V3C99_013139 or V3C99_015041 or V3C99_015153 or V3C99_015162 | 11012668
MAR02131 | 23s,25-dihydroxyvitamin D3 + H+ + NADH + O2 -> 23S,25,26-trihydroxyvitamin D3 + H2O + NAD+ | cytosol | - | V3C99_013139 or V3C99_015041 or V3C99_015153 or V3C99_015162 | 11012668
MAR02133 | 23S,25,26-trihydroxyvitamin D3 + O2 -> 25-hydroxyvitamin D3-26,23-lactol + H2O2 | cytosol | - | V3C99_013139 or V3C99_015041 or V3C99_015153 or V3C99_015162 | 11012668
MAR02135 | 25-hydroxyvitamin D3-26,23-lactol + O2 -> 25-hydroxyvitamin D3-26,23-lactone + H2O2 | cytosol | - | V3C99_013139 or V3C99_015041 or V3C99_015153 or V3C99_015162 | 11012668
MAR02132 | 23s,25-dihydroxyvitamin D3 + H+ + NADH + O2 -> 23S,25,26-trihydroxyvitamin D3 + H2O + NAD+ | mitochondria | - | V3C99_013139 or V3C99_015041 or V3C99_015153 or V3C99_015162 | 11012668
MAR02137 | calcidiol + H+ + NADPH + O2 -> (24R)-24,25-dihydroxycalciol + H2O + NADP+ | cytosol | - | V3C99_012602 | 12466393, 12485911
MAR02139 | (24R)-24,25-dihydroxycalciol + H+ + NADH + O2 -> calcitetrol + H2O + NAD+ | cytosol | - | V3C99_012602 | -
MAR02142 | calcitetrol + H+ + NADPH + O2 -> 24-oxo-1alpha,25-dihydroxyvitamin D3 + 2 H2O + NADP+ | cytosol | - | V3C99_013139 or V3C99_015041 or V3C99_015153 or V3C99_015162 | -
MAR02144 | 24-oxo-1alpha,25-dihydroxyvitamin D3 + H+ + NADPH + O2 -> 24-oxo-1alpha,23,25-trihydroxyvitamin D3 + H2O + NADP+ | cytosol | - | V3C99_013139 or V3C99_015041 or V3C99_015153 or V3C99_015162 | 11012668
MAR07996 | H+ + NADPH + O2 + vitamin D2 -> 25-hydroxyvitamin D2 + H2O + NADP+ | mitochondria | - | V3C99_012602 | -
MAR07999 | 25-hydroxyvitamin D2 + H+ + NADPH + O2 -> 24R,25-dihyoxyvitamin D2 + H2O + NADP+ | mitochondria | - | V3C99_012602 | -
MAR08003 | 24R,25-dihyoxyvitamin D2 + H+ + NADPH + O2 -> 1-alpha,24R,25-trihydroxyvitamin D2 + H2O + NADP+ | mitochondria | - | - | -
MAR08004 | 25-hydroxyvitamin D2 + H+ + NADPH + O2 -> 1-alpha,25-dihydroxyvitamin D2 + H2O + NADP+ | mitochondria | - | V3C99_003984 and V3C99_012602 and V3C99_016074 | -
MAR08005 | 1-alpha,25-dihydroxyvitamin D2 + H+ + NADPH + O2 -> 1-alpha,24R,25-trihydroxyvitamin D2 + H2O + NADP+ | mitochondria | - | - | -
MAR08012 | lumisterol 3 <-> previtamin D3 | cytosol | - | - | -
MAR08011 | previtamin D3 <-> provitamin D3 | cytosol | - | - | -
MAR02114 | provitamin D3 -> vitamin D3 | cytosol | - | - | -
MAR08014 | previtamin D3 <-> vitamin D3 | cytosol | - | - | -
MAR08013 | previtamin D3 <-> tachysterol 3 | cytosol | - | - | -
MAR03435 | NADPH + O2 + 24,25,26,27-Tetranor-23-Oxo-Hydroxyvitamin D3 -> calcitroic acid + H2O + NADP+ | cytosol | - | - | 11012668
MAR03436 | NADPH + O2 + 24,25,26,27-Tetranor-23-Oxo-Hydroxyvitamin D3 -> calcitroic acid + H2O + NADP+ | mitochondria | - | V3C99_012602 | 11012668

Subsystem: Vitamin D metabolism